Organism: Citrullus lanatus subsp. vulgaris cv. Charleston Gray
Source: WatermelonCyc enzyme list, placed on PMN pathways by enzyme name (computationally predicted pathway/genome database)

Reactions in order:
1. L-aspartate + 2-oxoglutarate <=> oxaloacetate + L-glutamate (EC 2.6.1.1)
   enzyme: aspartate transaminase, encoded by CLCG11G014070, CLCG07G002680, CLCG07G009440, CLCG04G006510, CLCG08G013590, CLCG05G007530

Genes (6): CLCG11G014070, CLCG07G002680, CLCG07G009440, CLCG04G006510, CLCG08G013590, CLCG05G007530

This is the pathway L-aspartate degradation I

Identifier: ASPARTATE-DEG1-PWY
Pathway class: L-aspartate Degradation
Evidence in the reference record: computational

Summary (from the reference record of this pathway):
In prokaryotes and eukaryotes the four-carbon amino acid aspartate is converted to the corresponding keto acid oxaloacetate by transamination using α-ketoglutarate as acceptor of the amino group. This reversible reaction also biosynthesizes aspartate (see pathway L-aspartate biosynthesis). Oxaloacetate is a tricarboxylic acid (TCA) cycle intermediate, as shown in the pathway link. Oxaloacetate can also be converted by phosphoenolpyruvate carboxykinase to phosphoenolpyruvate for use in gluconeogenesis (see pathway gluconeogenesis I). Aspartate is therefore a link between amino acid and carbohydrate metabolism. In addition, aspartate is a precursor for the biosynthesis of many other compounds including lysine, threonine, methionine and NAD+ (see aspartate superpathway and L-aspartate biosynthesis).

There are also several other routes for aspartate degradation. In mammals and most land vertebrates, aspartate can be degraded by entering the urea cycle at the point of citrulline, and is ultimately converted to fumarate (see pathway urea cycle). In another eukaryotic route, aspartate is degraded to malate as part of the reversible malate-aspartate shuttle found in liver, heart and kidney. This is one of several shuttle mechanisms used to transfer electrons from cytosolic NADH produced by glycolysis into the mitochondrion, because NADH itself cannot cross the inner mitochondrial membrane (see pathway L-aspartate degradation II). In prokaryotes, aspartate can be degraded to fumarate by aspartate ammonia-lyase (see pathway L-glutamate degradation II). [Voet04] [Gottschalk86] [Salway04a]
